L-lysine biosynthesis via DAP pathway in Thiocapsa marina 5811

Class: Amino-acid biosynthesis. Proteins placed by automatic annotation (unreviewed entries).

Sub-pathway: (S)-tetrahydrodipicolinate from L-aspartate
Step 1 of 4: aspartate kinase (EC 2.7.2.4). Genes: ThimaDRAFT_1770 (F9UA18)
  L-aspartate + ATP = 4-phospho-L-aspartate + ADP [RHEA:23776]
Step 2 of 4: aspartate-semialdehyde dehydrogenase (EC 1.2.1.11). Genes: asd (ThimaDRAFT_3669, F9UFG6)
  L-aspartate 4-semialdehyde + phosphate + NADP(+) = 4-phospho-L-aspartate + NADPH + H(+) [RHEA:24284]
Step 3 of 4: 4-hydroxy-tetrahydrodipicolinate synthase (EC 4.3.3.7). Genes: dapA (ThimaDRAFT_0039, F9U538)
  L-aspartate 4-semialdehyde + pyruvate = (2S,4S)-4-hydroxy-2,3,4,5-tetrahydrodipicolinate + H2O + H(+) [RHEA:34171]
Step 4 of 4: 4-hydroxy-tetrahydrodipicolinate reductase (EC 1.17.1.8). Genes: dapB (ThimaDRAFT_3420, F9UER7)
  (S)-2,3,4,5-tetrahydrodipicolinate + NADP(+) + H2O = (2S,4S)-4-hydroxy-2,3,4,5-tetrahydrodipicolinate + NADPH + H(+) [RHEA:35331]
  (S)-2,3,4,5-tetrahydrodipicolinate + NAD(+) + H2O = (2S,4S)-4-hydroxy-2,3,4,5-tetrahydrodipicolinate + NADH + H(+) [RHEA:35323]

Sub-pathway: LL-2,6-diaminopimelate from (S)-tetrahydrodipicolinate (succinylase route)
Step 1 of 3: 2,3,4,5-tetrahydropyridine-2,6-dicarboxylate N-succinyltransferase (EC 2.3.1.117). Genes: dapD (ThimaDRAFT_2165, F9UAJ5)
  (S)-2,3,4,5-tetrahydrodipicolinate + succinyl-CoA + H2O = (S)-2-succinylamino-6-oxoheptanedioate + CoA [RHEA:17325]
Step 3 of 3: succinyl-diaminopimelate desuccinylase (EC 3.5.1.18). Genes: dapE (ThimaDRAFT_2167, F9UAJ7)
  N-succinyl-(2S,6S)-2,6-diaminopimelate + H2O = (2S,6S)-2,6-diaminopimelate + succinate [RHEA:22608]

Sub-pathway: DL-2,6-diaminopimelate from LL-2,6-diaminopimelate
Step 1 of 1: diaminopimelate epimerase (EC 5.1.1.7). Genes: dapF (ThimaDRAFT_1285, F9U8N3)
  (2S,6S)-2,6-diaminopimelate = meso-2,6-diaminopimelate [RHEA:15393]

Sub-pathway: L-lysine from DL-2,6-diaminopimelate
Step 1 of 1: diaminopimelate decarboxylase (EC 4.1.1.20). Genes: lysA (ThimaDRAFT_1287, F9U8N5)
  meso-2,6-diaminopimelate + H(+) = L-lysine + CO2 [RHEA:15101]
